Pathway: Vitamin B6 metabolism - Renibacterium salmoninarum
KEGG pathway rsa00750
Organism: Renibacterium salmoninarum (Prokaryotes > Bacteria > Actinomycetota > Renibacterium)
Derived from the reference map by orthology, which does not show that the pathway is active here.
Class: Metabolism > Metabolism of cofactors and vitamins

## Reactions
- 2-Oxo-3-hydroxy-4-phosphobutanoate <=> O-Phospho-4-hydroxy-L-threonine. O-Phospho-4-hydroxy-L-threonine + 2-Oxoglutarate <=> 2-Oxo-3-hydroxy-4-phosphobutanoate + L-Glutamate (R05085, EC 2.6.1.52). Catalysed by phosphoserine aminotransferase: RSal33209_0496.
- Pyridoxine phosphate => Pyridoxal phosphate. Pyridoxine phosphate + Oxygen <=> Hydrogen peroxide + Pyridoxal phosphate (R00278, EC 1.4.3.5). Catalysed by pyridoxamine 5'-phosphate oxidase: RSal33209_0785.
- D-Ribose 5-phosphate + D-Glyceraldehyde 3-phosphate + L-Glutamine => Pyridoxal phosphate. D-Ribose 5-phosphate + D-Glyceraldehyde 3-phosphate + L-Glutamine <=> Pyridoxal phosphate + L-Glutamate + 3 H2O + Orthophosphate (R10089, EC 4.3.3.6). Catalysed by pyridoxal 5'-phosphate synthase pdxS subunit: RSal33209_2009; pyridoxal 5'-phosphate synthase pdxT subunit: RSal33209_2003.
- O-Phospho-4-hydroxy-L-threonine => 4-Hydroxy-L-threonine. O-Phospho-4-hydroxy-L-threonine + H2O <=> 4-Hydroxy-L-threonine + Orthophosphate (R05086, EC 4.2.3.1). Catalysed by threonine synthase: RSal33209_1430.
- Pyridoxal => Pyridoxal phosphate. ATP + Pyridoxal <=> ADP + Pyridoxal phosphate (R00174, EC 2.7.1.35). Catalysed by pyridoxine kinase: RSal33209_1173.
- Pyridoxine <=> Pyridoxal. Pyridoxine + Oxygen <=> Pyridoxal + Hydrogen peroxide (R01711, EC 1.4.3.5). Catalysed by pyridoxamine 5'-phosphate oxidase: RSal33209_0785.
- Pyridoxine => Pyridoxine phosphate. ATP + Pyridoxine <=> ADP + Pyridoxine phosphate (R01909, EC 2.7.1.35). Catalysed by pyridoxine kinase: RSal33209_1173.
- Pyridoxamine phosphate => Pyridoxal phosphate. Pyridoxamine phosphate + H2O + Oxygen <=> Pyridoxal phosphate + Ammonia + Hydrogen peroxide (R00277, EC 1.4.3.5). Catalysed by pyridoxamine 5'-phosphate oxidase: RSal33209_0785.
- Pyridoxamine <=> Pyridoxal. Pyridoxamine + H2O + Oxygen <=> Pyridoxal + Ammonia + Hydrogen peroxide (R01710, EC 1.4.3.5). Catalysed by pyridoxamine 5'-phosphate oxidase: RSal33209_0785.
- Pyridoxamine => Pyridoxamine phosphate. ATP + Pyridoxamine <=> ADP + Pyridoxamine phosphate (R02493, EC 2.7.1.35). Catalysed by pyridoxine kinase: RSal33209_1173.

## Modules complete in this genome
- Pyridoxal phosphate biosynthesis, R5P + glyceraldehyde-3P + glutamine => pyridoxal-P (M00916)
